Organism: Acer truncatum
Source: MapMan bin assignment (PLAZA 5.0)

Genes assigned to this bin (1):
- Atru.chr5.1232

MapMan bin: RNA biosynthesis > transcriptional regulation > Homeobox  transcription factor superfamily > transcription factor (LD)
Identifier: 15.5.3.9
Parent bin: RNA biosynthesis > transcriptional regulation > Homeobox  transcription factor superfamily
